Organism: Corynebacterium riegelii. Proteins placed by automatic annotation (unreviewed entries).

Sub-pathway: dimethylallyl diphosphate from (2E)-4-hydroxy-3-methylbutenyl diphosphate
Step 1 of 1: 4-hydroxy-3-methylbut-2-enyl diphosphate reductase (EC 1.17.7.4). Genes: ispH (AK829_05475, A0A0K1RBB3)
  isopentenyl diphosphate + 2 oxidized [2Fe-2S]-[ferredoxin] + H2O = (2E)-4-hydroxy-3-methylbut-2-enyl diphosphate + 2 reduced [2Fe-2S]-[ferredoxin] + 2 H(+) [RHEA:24488]
  dimethylallyl diphosphate + 2 oxidized [2Fe-2S]-[ferredoxin] + H2O = (2E)-4-hydroxy-3-methylbut-2-enyl diphosphate + 2 reduced [2Fe-2S]-[ferredoxin] + 2 H(+) [RHEA:24825]

Sub-pathway: dimethylallyl diphosphate from isopentenyl diphosphate
Step 1 of 1: isopentenyl-diphosphate Delta-isomerase (EC 5.3.3.2). Genes: idi (AK829_00615, A0A0K1R944)
  isopentenyl diphosphate = dimethylallyl diphosphate [RHEA:23284]

Pathway: dimethylallyl diphosphate biosynthesis (isoprenoid biosynthesis) in Corynebacterium riegelii.
